XMP biosynthesis via de novo pathway in Microbulbifer thermotolerans

Class: Purine metabolism. Proteins placed by automatic annotation (unreviewed entries).

Sub-pathway: XMP from IMP
Step 1 of 1: IMP dehydrogenase (EC 1.1.1.205). Genes: guaB (A3224_05985, A0A143HLQ0)
  IMP + NAD(+) + H2O = XMP + NADH + H(+) [RHEA:11708]
